Organism: Mus musculus (translated from human by orthology)
Evidence: text mining, prediction, high-throughput screens or automatic expansion of pathway diagrams; not curated as such by hand

Text-mined or predicted regulation:
- Transcription factors without a cited paper, each regulates transcription of [this gene product]: Ctbp2, Elf1, Suz12 [ENCODE-proximal]; Ctcf, Ets1, Fos, Foxa1, Tfap2c [PAZAR, DoRothEA confidence D]

Target: Fbxl8
Identifier: Q8CIG9
Protein name: F-box/LRR-repeat protein 8